EMBL GEMs Conexibacter woesei DSM 14684: Nitrogen metabolism
Organism: Conexibacter woesei DSM 14684
7 reactions and 8 genes.
The model file names no subsystems; reactions are grouped by the subsystem or pathway that their identifiers have in BiGG, VMH, KEGG or MetaCyc, so a group may be only a fragment of its pathway.

reaction | equation | compartment | EC | gene rule | PMID
AGMDA: Agmatine deaminase | Agmatine + H2O -> H+ + Ammonium + N-Carbamoylputrescine | cytosol | 3.5.3.12 | WP_012935684.1 | -
CBPAH: N-carbamoylputrescine amidohydrolase | 2 H+ + 2 H2O + N-Carbamoylputrescine -> Bicarbonate + Ammonium + Putrescine | cytosol | - | WP_012935683.1 | -
ALLTN: Allantoinase | Allantoin + H2O -> Allantoate + H+ | cytosol | 3.5.2.5 | WP_012932542.1 or WP_012936456.1 or WP_081425552.1 | -
GLYCL_2: GLYCL 2 | CO2 + 5,10-Methylenetetrahydrofolate + Nicotinamide adenine dinucleotide - reduced + Ammonium -> Glycine + Nicotinamide adenine dinucleotide + 5,6,7,8-Tetrahydrofolate | cytosol | 2.1.2.10 | WP_012935224.1 | -
NODOx: Nitric oxide dioxygenase | Nicotinamide adenine dinucleotide - reduced + 2 Nitric oxide + 2 O2 -> H+ + Nicotinamide adenine dinucleotide + 2 Nitrate | cytosol | 1.14.12.17 | WP_012935826.1 or WP_012937117.1 | -
NODOy: Nitric oxide dioxygenase | Nicotinamide adenine dinucleotide phosphate - reduced + 2 Nitric oxide + 2 O2 -> H+ + Nicotinamide adenine dinucleotide phosphate + 2 Nitrate | cytosol | 1.14.12.17 | WP_012935826.1 or WP_012937117.1 | -
UGLYCH: Ureidoglycolate hydrolase | 2 H+ + H2O + (-)-Ureidoglycolate -> CO2 + Glyoxylate + 2 Ammonium | cytosol | 3.5.3.19 | - | -

Genes: WP_012935684.1, WP_012932542.1, WP_012936456.1, WP_081425552.1, WP_012935683.1, WP_012935224.1, WP_012935826.1, WP_012937117.1